Organism: Brachybacterium paraconglomeratum. Proteins placed by automatic annotation (unreviewed entries).

Other members. Genes: DS079_16550 (A0A3R8RW37)

Pathway: phytoene biosynthesis (carotenoid biosynthesis) in Brachybacterium paraconglomeratum.
